Lipopolysaccharide biosynthesis in Flagellimonas nanhaiensis

Class: Bacterial outer membrane biogenesis. Proteins placed by automatic annotation (unreviewed entries).

Member: 3-deoxy-8-phosphooctulonate synthase (EC 2.5.1.55). Genes: DX873_01090 (A0A371JSP1)
  D-arabinose 5-phosphate + phosphoenolpyruvate + H2O = 3-deoxy-alpha-D-manno-2-octulosonate-8-phosphate + phosphate [RHEA:14053]
